A KEGG organism pathway
Organism: Paremcibacter congregatus (Prokaryotes > Bacteria > Alphaproteobacteria > Paremcibacter)
Projected from a reference pathway through KEGG orthologs, so not all of it need apply to this organism.

Reaction sequence 1 (genes listed for only part of it):
1. L-Glutamate => 4-Aminobutanoate. Reaction R00261. No gene is listed for this step.
2. 4-Aminobutanoate <=> Succinate semialdehyde. 4-Aminobutanoate + 2-Oxoglutarate <=> Succinate semialdehyde + L-Glutamate (R01648, EC 2.6.1.19). Catalysed by 4-aminobutyrate aminotransferase / (S)-3-amino-2-methylpropionate transaminase / 5-aminovalerate transaminase: gabT (FIV45_03535).
3. Succinate semialdehyde => Succinate. Succinate semialdehyde + NAD+ + H2O <=> Succinate + NADH + H+ (R00713, EC 1.2.1.16). Catalysed by succinate-semialdehyde dehydrogenase / glutarate-semialdehyde dehydrogenase: FIV45_03530, FIV45_11510. Alternatively: Succinate semialdehyde + NADP+ + H2O <=> Succinate + NADPH + H+ (R00714, EC 1.2.1.16, 1.2.1.79). Catalysed by succinate-semialdehyde dehydrogenase / glutarate-semialdehyde dehydrogenase: FIV45_03530, FIV45_11510.

Further reactions:
* L-Glutamate <=> Ammonia + 2-Oxoglutarate. L-Glutamate + NAD+ + H2O <=> 2-Oxoglutarate + Ammonia + NADH + H+ (R00243, EC 1.4.1.2). Catalysed by glutamate dehydrogenase: FIV45_18095.
* L-Glutamate <=> Ammonia + 2-Oxoglutarate. L-Glutamate + NADP+ + H2O <=> 2-Oxoglutarate + Ammonia + NADPH + H+ (R00248, EC 1.4.1.13). Catalysed by glutamate synthase (NADPH) large chain: gltB (FIV45_16290); glutamate synthase (NADPH) small chain: FIV45_16295.
* L-Glutamine + 2-Oxoglutarate => L-Glutamate. 2 L-Glutamate + NADP+ <=> L-Glutamine + 2-Oxoglutarate + NADPH + H+ (R00114, EC 1.4.1.13). Catalysed by glutamate synthase (NADPH) large chain: gltB; glutamate synthase (NADPH) small chain: FIV45_16295.
* L-Glutamate => L-Glutamine. ATP + L-Glutamate + Ammonia <=> ADP + Orthophosphate + L-Glutamine (R00253, EC 6.3.1.2). Catalysed by glutamine synthetase: FIV45_11450, glnA (FIV45_13200).
* L-Glutamine => Ammonia + L-Glutamate. L-Glutamine + H2O <=> L-Glutamate + Ammonia (R00256, EC 3.5.1.2, 6.3.5.5). Catalysed by glutaminase: FIV45_07385; carbamoyl-phosphate synthase large subunit: carB (FIV45_02090); carbamoyl-phosphate synthase small subunit: carA (FIV45_02095); phosphoribosylformylglycinamidine synthase subunit PurQ / glutaminase: purQ (FIV45_10570).
* L-Glutamine => Carbamoyl phosphate. 2 ATP + L-Glutamine + HCO3- + H2O <=> 2 ADP + Orthophosphate + L-Glutamate + Carbamoyl phosphate (R00575, EC 6.3.5.5). Catalysed by carbamoyl-phosphate synthase large subunit: carB; carbamoyl-phosphate synthase small subunit: carA.
* L-Glutamine => D-Glucosamine 6-phosphate. L-Glutamine + D-Fructose 6-phosphate <=> L-Glutamate + D-Glucosamine 6-phosphate (R00768, EC 2.6.1.16). Catalysed by glutamine---fructose-6-phosphate transaminase (isomerizing): FIV45_02415, glmS (FIV45_06995), FIV45_17080.
* L-Glutamine => 5-Phosphoribosylamine. 5-Phosphoribosylamine + Diphosphate + L-Glutamate <=> L-Glutamine + 5-Phospho-alpha-D-ribose 1-diphosphate + H2O (R01072, EC 2.4.2.14). Catalysed by amidophosphoribosyltransferase: FIV45_07040.
* (S)-1-Pyrroline-5-carboxylate <=> L-Glutamate. (S)-1-Pyrroline-5-carboxylate + NAD+ + 2 H2O <=> L-Glutamate + NADH + H+ (R00707, EC 1.2.1.88). Catalysed by RHH-type transcriptional regulator, proline utilization regulon repressor / proline dehydrogenase / delta 1-pyrroline-5-carboxylate dehydrogenase: putA (FIV45_15405).
* (S)-1-Pyrroline-5-carboxylate <=> L-Glutamate. (S)-1-Pyrroline-5-carboxylate + NADP+ + 2 H2O <=> L-Glutamate + NADPH + H+ (R00708, EC 1.2.1.88). Catalysed by RHH-type transcriptional regulator, proline utilization regulon repressor / proline dehydrogenase / delta 1-pyrroline-5-carboxylate dehydrogenase: putA.
* Pyruvate => L-Alanine. L-Alanine + NAD+ + H2O <=> Pyruvate + Ammonia + NADH + H+ (R00396, EC 1.4.1.1). Catalysed by alanine dehydrogenase: ald (FIV45_13625).
* L-Alanine => Pyruvate. L-Alanine + Glyoxylate <=> Pyruvate + Glycine (R00369, EC 2.6.1.44). Catalysed by alanine-glyoxylate transaminase / serine-glyoxylate transaminase / serine-pyruvate transaminase: FIV45_16505.
* L-Aspartate <=> Oxaloacetate. L-Aspartate + 2-Oxoglutarate <=> Oxaloacetate + L-Glutamate (R00355, EC 2.6.1.1). Catalysed by aspartate aminotransferase: FIV45_07795.
* L-Aspartate => Oxaloacetate. L-Aspartate + H2O + Oxygen <=> Oxaloacetate + Ammonia + Hydrogen peroxide (R00357, EC 1.4.3.16). Catalysed by L-aspartate oxidase: nadB (FIV45_00125).
* L-Asparagine => L-Aspartate. L-Asparagine + H2O <=> L-Aspartate + Ammonia (R00485, EC 3.5.1.1). Catalysed by L-asparaginase: FIV45_16200; L-asparaginase / beta-aspartyl-peptidase: FIV45_05295.
* L-Aspartate <=> D-Aspartate (R00491, EC 5.1.1.13). Catalysed by aspartate racemase: FIV45_10240.
* L-Aspartate <=> L-Asparagine. ATP + L-Aspartate + L-Glutamine + H2O <=> AMP + Diphosphate + L-Asparagine + L-Glutamate (R00578, EC 6.3.5.4). Catalysed by asparagine synthase (glutamine-hydrolysing): FIV45_04020, FIV45_06910, FIV45_14255.
* L-Aspartate => N6-(1,2-Dicarboxyethyl)-AMP. GTP + IMP + L-Aspartate <=> GDP + Orthophosphate + N6-(1,2-Dicarboxyethyl)-AMP (R01135, EC 6.3.4.4). Catalysed by adenylosuccinate synthase: FIV45_04740.
* N6-(1,2-Dicarboxyethyl)-AMP => Fumarate. N6-(1,2-Dicarboxyethyl)-AMP <=> Fumarate + AMP (R01083, EC 4.3.2.2). Catalysed by adenylosuccinate lyase: FIV45_09840.
* L-Aspartate => N-Carbamoyl-L-aspartate. Carbamoyl phosphate + L-Aspartate <=> Orthophosphate + N-Carbamoyl-L-aspartate (R01397, EC 2.1.3.2). Catalysed by aspartate carbamoyltransferase catalytic subunit: FIV45_08600.
* L-Aspartate => N-(L-Arginino)succinate. ATP + L-Citrulline + L-Aspartate <=> AMP + Diphosphate + N-(L-Arginino)succinate (R01954, EC 6.3.4.5). Catalysed by argininosuccinate synthase: FIV45_08560.
* N-(L-Arginino)succinate => Fumarate. N-(L-Arginino)succinate <=> Fumarate + L-Arginine (R01086, EC 4.3.2.1). Catalysed by argininosuccinate lyase: argH (FIV45_15600).

Compounds on the reference map, across all species:
Ammonia; Pyruvate; L-Glutamate; 2-Oxoglutarate; Oxaloacetate; L-Alanine; Succinate; L-Aspartate; L-Glutamine; Fumarate; L-Asparagine; Citrate; Carbamoyl phosphate; Succinate semialdehyde; 4-Aminobutanoate; D-Glucosamine 6-phosphate; D-Aspartate; N-Carbamoyl-L-aspartate; 2-Oxoglutaramate; N-Acetyl-L-aspartate; 2-Oxosuccinamate; 5-Phosphoribosylamine; N-(L-Arginino)succinate; N6-(1,2-Dicarboxyethyl)-AMP; (S)-1-Pyrroline-5-carboxylate; N-Acetylaspartylglutamate; beta-Citryl-L-glutamate; N-Acetylaspartylglutamylglutamate

Name of this pathway: Alanine, aspartate and glutamate metabolism - Paremcibacter congregatus
KEGG pathway ecog00250
Class: Metabolism > Amino acid metabolism

Related pathways:
* Glycolysis / Gluconeogenesis; Citrate cycle (TCA cycle); Arginine biosynthesis; Purine metabolism; Pyrimidine metabolism; Glycine, serine and threonine metabolism; Monobactam biosynthesis; Lysine biosynthesis; Arginine and proline metabolism; Histidine metabolism; beta-Alanine metabolism; Cyanoamino acid metabolism; D-Amino acid metabolism; Glutathione metabolism; Amino sugar and nucleotide sugar metabolism; Pyruvate metabolism; Glyoxylate and dicarboxylate metabolism; Butanoate metabolism; C5-Branched dibasic acid metabolism; Nicotinate and nicotinamide metabolism; Pantothenate and CoA biosynthesis; Porphyrin metabolism; Nitrogen metabolism
